L-serine biosynthesis I

Organism: Bifidobacterium breve 689b
Source: Bifidobacterium_breve_689b_PGDB PathoLogic 1.0 (computationally predicted pathway/genome database)

Identifier: SERSYN-PWY
Pathway class: L-serine Biosynthesis
Linked pathways: 3-phospho-D-glycerate -> Glycolysis
Evidence: computational

Steps:
1. 3-phospho-D-glycerate + NAD+ <=> H+ + 3-phosphooxypyruvate + NADH (EC 1.1.1.95; PGLYCDEHYDROG-RXN)
   enzyme: D-3-phosphoglycerate dehydrogenase, encoded by serA (KFKCNJGC_01320)
2. L-glutamate + 3-phosphooxypyruvate <=> O-phospho-L-serine + 2-oxoglutarate (EC 2.6.1.52; PSERTRANSAM-RXN)
   enzyme: Phosphoserine aminotransferase, encoded by serC (KFKCNJGC_01627)
3. O-phospho-L-serine + H2O => L-serine + phosphate (EC 3.1.3.3; RXN0-5114)
   enzyme: Phosphoserine phosphatase, encoded by serB_2 (KFKCNJGC_01580), serB_1 (KFKCNJGC_01439)

Genes (4): serA, serC, serB_2, serB_1
